Glutathione metabolism in Ceraceosorus guamensis

Class: Sulfur metabolism. Proteins placed by automatic annotation (unreviewed entries).

Member: glutathione gamma-glutamate hydrolase (EC 3.4.19.13); gamma-glutamyltransferase (EC 2.3.2.2). Genes: IE81DRAFT_327555 (A0A316WFT0)
  glutathione + H2O = L-cysteinylglycine + L-glutamate [RHEA:28807]
  an S-substituted glutathione + H2O = an S-substituted L-cysteinylglycine + L-glutamate [RHEA:59468]
  an N-terminal (5-L-glutamyl)-[peptide] + an alpha-amino acid = 5-L-glutamyl amino acid + an N-terminal L-alpha-aminoacyl-[peptide] [RHEA:23904]
Member: glutathione gamma-glutamate hydrolase (EC 3.4.19.13); gamma-glutamyltransferase (EC 2.3.2.2). Genes: IE81DRAFT_323215 (A0A316VYD2)
  an S-substituted glutathione + H2O = an S-substituted L-cysteinylglycine + L-glutamate [RHEA:59468]
  glutathione + H2O = L-cysteinylglycine + L-glutamate [RHEA:28807]
  an N-terminal (5-L-glutamyl)-[peptide] + an alpha-amino acid = 5-L-glutamyl amino acid + an N-terminal L-alpha-aminoacyl-[peptide] [RHEA:23904]
